Pentose phosphate pathway in Cercopithifilaria johnstoni

Class: Carbohydrate degradation. Proteins placed by automatic annotation (unreviewed entries).

Sub-pathway: D-ribose 5-phosphate from D-ribulose 5-phosphate (non-oxidative stage)
Step 1 of 1: ribose-5-phosphate isomerase (EC 5.3.1.6). Genes: CJOHNSTONI_LOCUS3784 (A0A8J2Q618)
  aldehydo-D-ribose 5-phosphate = D-ribulose 5-phosphate [RHEA:14657]

Sub-pathway: D-glyceraldehyde 3-phosphate and beta-D-fructose 6-phosphate from D-ribose 5-phosphate and D-xylulose 5-phosphate (non-oxidative stage)
Step 2 of 3: transaldolase (EC 2.2.1.2). Genes: CJOHNSTONI_LOCUS3396 (A0A8J2Q5J3)
  D-sedoheptulose 7-phosphate + D-glyceraldehyde 3-phosphate = D-erythrose 4-phosphate + beta-D-fructose 6-phosphate [RHEA:17053]

Sub-pathway: D-ribulose 5-phosphate from D-glucose 6-phosphate (oxidative stage)
Step 1 of 3: glucose-6-phosphate dehydrogenase (NADP(+)) (EC 1.1.1.49); glucose-6-phosphate dehydrogenase [NAD(P)(+)] (EC 1.1.1.363). Genes: CJOHNSTONI_LOCUS4426 (A0A8J2M1K5)
  D-glucose 6-phosphate + NADP(+) = 6-phospho-D-glucono-1,5-lactone + NADPH + H(+) [RHEA:15841]
Step 2 of 3: 6-phosphogluconolactonase (EC 3.1.1.31). Genes: CJOHNSTONI_LOCUS3867 (A0A8J2PSJ0)
  6-phospho-D-glucono-1,5-lactone + H2O = 6-phospho-D-gluconate + H(+) [RHEA:12556]
Step 3 of 3: phosphogluconate dehydrogenase (NADP(+)-dependent, decarboxylating) (EC 1.1.1.44). Genes: CJOHNSTONI_LOCUS3230 (A0A8J2PS04)
  6-phospho-D-gluconate + NADP(+) = D-ribulose 5-phosphate + CO2 + NADPH [RHEA:10116]
